Organism: Orthonyx spaldingii. Proteins placed by automatic annotation (unreviewed entries).

Sub-pathway: pyridoxal 5'-phosphate from pyridoxal
Step 1 of 1: pyridoxal kinase (EC 2.7.1.35). Genes: Pdxk (ORTSPA_R01774, A0A7K8GBB3)
  pyridoxal + ATP = pyridoxal 5'-phosphate + ADP + H(+) [RHEA:10224]
  pyridoxine + ATP = pyridoxine 5'-phosphate + ADP + H(+) [RHEA:25108]
  pyridoxamine + ATP = pyridoxamine 5'-phosphate + ADP + H(+) [RHEA:25104]

Not placed at a step:
Other members. Genes: Pnpo (ORTSPA_R02380, A0A7K8GPD0)

Pathway: pyridoxal 5'-phosphate salvage (cofactor metabolism) in Orthonyx spaldingii.
